A KEGG organism pathway
Organism: Cereibacter azotoformans (Prokaryotes > Bacteria > Alphaproteobacteria > Cereibacter)
The steps and any description are KEGG's general ones. This genome's genes are matched to them by orthology.

## Reaction sequence 1
Step 1: D-Glucose 1-phosphate => ADP-glucose. ATP + D-Glucose 1-phosphate <=> Diphosphate + ADP-glucose (R00948, EC 2.7.7.27). Catalysed by glucose-1-phosphate adenylyltransferase: glgC (LV780_05310), LV780_10250.
Step 2: ADP-glucose => Amylose. ADP-glucose + Amylose <=> ADP + Amylose (R02421, EC 2.4.1.21). Catalysed by starch synthase: glgA (LV780_05315).
Step 3: Amylose <=> Starch (R02110, EC 2.4.1.18). Catalysed by 1,4-alpha-glucan branching enzyme: glgB (LV780_05305), glgB (LV780_07900).
Step 4: Starch => Maltodextrin. Starch + n H2O <=> (n+1) Maltodextrin (R11261, EC 3.2.1.68). Catalysed by isoamylase: glgX (LV780_05320), glgX (LV780_07895), glgX (LV780_10255).
Step 5: Maltodextrin <=> 1-alpha-D-[(1->4)-alpha-D-Glucosyl](n-1)-alpha-D-glucopyranoside (R01824, EC 5.4.99.15). Catalysed by (1->4)-alpha-D-glucan 1-alpha-D-glucosylmutase: LV780_07880.
Step 6: 1-alpha-D-[(1->4)-alpha-D-Glucosyl](n-1)-alpha-D-glucopyranoside => alpha,alpha-Trehalose. 1-alpha-D-[(1->4)-alpha-D-Glucosyl](n-1)-alpha-D-glucopyranoside + H2O <=> alpha,alpha-Trehalose + Maltodextrin (R11256, EC 3.2.1.141). Catalysed by maltooligosyltrehalose trehalohydrolase: treZ (LV780_07890).

## Reaction sequence 2
Step 1: Starch => D-Glucose 1-phosphate. Starch + Orthophosphate <=> Amylose + D-Glucose 1-phosphate (R02111, EC 2.4.1.1). Catalysed by glycogen phosphorylase: LV780_05300; 4-alpha-glucanotransferase: malQ (LV780_07885).
Step 2: D-Glucose 1-phosphate <=> D-Glucose 6-phosphate (R08639, EC 5.4.2.2). Catalysed by phosphoglucomutase: LV780_05325.

## Further reactions
  D-Glucose 1-phosphate => UDP-glucose. UTP + D-Glucose 1-phosphate <=> Diphosphate + UDP-glucose (R00289, EC 2.7.7.9). Catalysed by UTP--glucose-1-phosphate uridylyltransferase: LV780_08680, galU (LV780_14285), LV780_20055.
  D-Glucose 1-phosphate => CDP-glucose. CTP + D-Glucose 1-phosphate <=> Diphosphate + CDP-glucose (R00956, EC 2.7.7.33). Catalysed by glucose-1-phosphate cytidylyltransferase: rfbF (LV780_13130).
  D-Glucose => D-Glucose 6-phosphate. ATP + D-Glucose <=> ADP + D-Glucose 6-phosphate (R00299, EC 2.7.1.2). Catalysed by glucokinase: LV780_05365.
  D-Glucose 6-phosphate <=> D-Fructose 6-phosphate (R00771, EC 5.3.1.9). Catalysed by glucose-6-phosphate isomerase: pgi (LV780_07865).
  UDP-glucose + D-Glucose 6-phosphate => alpha,alpha'-Trehalose 6-phosphate. UDP-glucose + alpha-D-Glucose 6-phosphate <=> UDP + alpha,alpha'-Trehalose 6-phosphate (R02737, EC 2.4.1.15). Catalysed by trehalose 6-phosphate synthase: otsA (LV780_13150).
  alpha,alpha'-Trehalose 6-phosphate => alpha,alpha-Trehalose. alpha,alpha'-Trehalose 6-phosphate + H2O <=> alpha,alpha-Trehalose + Orthophosphate (R02778, EC 3.1.3.12). Catalysed by trehalose 6-phosphate phosphatase: otsB (LV780_13145).
  alpha-Maltose 1-phosphate => Amylose. alpha-Maltose 1-phosphate + Amylose(n) <=> Orthophosphate + Amylose(n+2) (R09994, EC 2.4.99.16). Catalysed by starch synthase (maltosyl-transferring): LV780_07910.
  Cellobiose => D-Glucose. Cellobiose + H2O <=> 2 D-Glucose (R00306, EC 3.2.1.21). Catalysed by beta-glucosidase: LV780_05370.
  Cellulose => Cellodextrin. Cellulose + H2O <=> Cellulose + Cellodextrin (R11307, EC 3.2.1.4). Catalysed by endoglucanase: LV780_06080.
  Cellodextrin => Cellobiose + D-Glucose. Cellodextrin + (n-2) H2O <=> (n-2) D-Glucose + Cellobiose (R02887, EC 3.2.1.21). Catalysed by beta-glucosidase: LV780_05370.
  Cellodextrin <=> Cellobiose (R11308, EC 3.2.1.4). Catalysed by endoglucanase: LV780_06080.
  Starch <=> Dextrin + Maltose (R02112, EC 3.2.1.1). Catalysed by maltose alpha-D-glucosyltransferase / alpha-amylase: treS (LV780_07905).
  Maltose => D-Glucose. Maltose + H2O <=> 2 D-Glucose (R00028, EC 3.2.1.20). Catalysed by alpha-glucosidase: LV780_00140.
  Maltose <=> alpha,alpha-Trehalose (R01557, EC 5.4.99.16). Catalysed by maltose alpha-D-glucosyltransferase / alpha-amylase: treS.
  Maltose => D-Glucose + Amylose. Amylose + n D-Glucose <=> n Maltose (R05196, EC 2.4.1.25). Catalysed by 4-alpha-glucanotransferase: malQ.
  Maltodextrin => Maltose. Maltodextrin + H2O <=> Maltose (R11262, EC 3.2.1.1). Catalysed by maltose alpha-D-glucosyltransferase / alpha-amylase: treS.
  Sucrose => D-Glucose + D-Fructose. Sucrose + H2O <=> D-Fructose + D-Glucose (R00801, EC 3.2.1.20). Catalysed by alpha-glucosidase: LV780_00140.
  D-Fructose => D-Fructose 6-phosphate. ATP + D-Fructose <=> ADP + D-Fructose 6-phosphate (R00760, EC 2.7.1.4). Catalysed by fructokinase: LV780_10105.
  UDP-glucose => Cellulose. UDP-glucose + Cellulose <=> UDP + Cellulose (R02889, EC 2.4.1.12). Catalysed by cellulose synthase (UDP-forming): bcsA (LV780_04155), bcsA (LV780_20430).
  beta-D-Glucoside => D-Glucose. beta-D-Glucoside + H2O <=> D-Glucose + ROH (R03527, EC 3.2.1.21). Catalysed by beta-glucosidase: LV780_05370.

This pathway is Starch and sucrose metabolism - Cereibacter azotoformans.
KEGG pathway cazt00500
Class: Metabolism > Carbohydrate metabolism

## Modules complete in this genome
  Trehalose biosynthesis, D-glucose-1P => trehalose (M00565)
  Glycogen biosynthesis, glucose-1P => glycogen/starch (M00854)
